A KEGG organism pathway
Organism: Apis mellifera (honey bee) (Eukaryotes > Animals > Insects > Hymenoptera)
Genes are placed on KEGG's reference pathway by orthology. The organism may not use every step.

Reactions
- Succinate + Quinone => Fumarate + Hydroquinone. Quinone + Succinate <=> Hydroquinone + Fumarate (R02164, EC 1.3.5.1). Catalysed by succinate dehydrogenase (ubiquinone) flavoprotein subunit: SdhA (550667), 408734; succinate dehydrogenase (ubiquinone) iron-sulfur subunit: SdhB (551169), 551917; succinate dehydrogenase (ubiquinone) cytochrome b560 subunit: 409549; succinate dehydrogenase (ubiquinone) membrane anchor subunit: SdhD (725566).
- Ubiquinone + NADH + H+ => Ubiquinol + NAD+. Ubiquinone + NADH + H+ + 4 H+ <=> Ubiquinol + NAD+ + 4 H+ (R11945, EC 7.1.1.2). Catalysed by NADH dehydrogenase (ubiquinone) Fe-S protein 1: ND-75 (726035); NADH dehydrogenase (ubiquinone) Fe-S protein 2: ND-49 (413891); NADH dehydrogenase (ubiquinone) Fe-S protein 3: ND-30 (411411); NADH dehydrogenase (ubiquinone) Fe-S protein 7: 408909; NADH dehydrogenase (ubiquinone) Fe-S protein 8: ND-23 (551078); NADH dehydrogenase (ubiquinone) flavoprotein 1: ND-51 (408367); NADH dehydrogenase (ubiquinone) flavoprotein 2: ND-24 (409793).
- Ubiquinone + Succinate <=> Ubiquinol + Fumarate (R13223, EC 1.3.5.1). Catalysed by succinate dehydrogenase (ubiquinone) flavoprotein subunit: SdhA, 408734; succinate dehydrogenase (ubiquinone) iron-sulfur subunit: SdhB, 551917.

Other genes on the map
- ND-18 (727599): NADH dehydrogenase [ubiquinone] iron-sulfur protein 4 [K03937]
- ND-15 (727061): NADH dehydrogenase [ubiquinone] iron-sulfur protein 5 [K03938]
- ND-13A (412328): NADH dehydrogenase [ubiquinone] iron-sulfur protein 6 [K03939]
- ND-B8 (727049): NADH dehydrogenase [ubiquinone] 1 alpha subcomplex subunit 2 [K03946]
- ND-MLRQ (552809): cytochrome c oxidase subunit NDUFA4 [K03948]
- ND-13B (413014): NADH dehydrogenase [ubiquinone] 1 alpha subcomplex subunit 5 [K03949]
- ND-B14 (551042): NADH dehydrogenase [ubiquinone] 1 alpha subcomplex subunit 6 [K03950]
- 724264: NADH dehydrogenase [ubiquinone] 1 alpha subcomplex subunit 7 [K03951]
- ND-19 (409473): NADH dehydrogenase [ubiquinone] 1 alpha subcomplex subunit 8 [K03952]
- ND-39 (551866): NADH dehydrogenase [ubiquinone] 1 alpha subcomplex subunit 9 [K03953]
- ND-42 (413340): NADH dehydrogenase [ubiquinone] 1 alpha subcomplex subunit 10 [K03954]
- ND-ACP (102654169): acyl carrier protein [K03955]
- ND-B17.2 (727199): probable NADH dehydrogenase [ubiquinone] 1 alpha subcomplex subunit 12 [K11352]
- ND-B16.6 (102653862): NADH dehydrogenase [ubiquinone] 1 alpha subcomplex subunit 13 [K11353]
- 100302106: uncharacterized protein LOC100302106 [K03957]
- Ndufb2 (726146): NADH dehydrogenase (ubiquinone) 1 beta subcomplex, 2, 8kDa [K03958]
- ND-B12 (725797): NADH dehydrogenase [ubiquinone] 1 beta subcomplex subunit 3 [K03959]
- ND-B15 (725315): uncharacterized protein LOC725315 isoform X1 [K03960]
- ND-SGDH (408477): NADH dehydrogenase [ubiquinone] 1 beta subcomplex subunit 5 [K03961]
- ND-B17 (725712): uncharacterized protein LOC725712 [K03962]
- ND-B18 (724827): NADH dehydrogenase [ubiquinone] 1 beta subcomplex subunit 7 [K03963]
- ND-ASHI (551660): NADH dehydrogenase [ubiquinone] 1 beta subcomplex subunit 8 [K03964]
- ND-B22 (409586): NADH dehydrogenase [ubiquinone] 1 beta subcomplex subunit 9 [K03965]
- ND-PDSW (552424): NADH dehydrogenase [ubiquinone] 1 beta subcomplex subunit 10 [K03966]
- NP15.6 (724719): NADH dehydrogenase [ubiquinone] 1 beta subcomplex subunit 11 [K11351]
- ND-B14.5B (725881): uncharacterized protein LOC725881 [K03968]
- RFeSP (411183): cytochrome b-c1 complex subunit Rieske [K00411; EC 7.1.1.8]
- 725527: cytochrome b-c1 complex subunit Rieske [K00411; EC 7.1.1.8]
- Cyt-c1 (413605): cytochrome c1 [K00413]
- 113219091: cytochrome c1 2 [K00413]
- UQCR-C2 (552671): cytochrome b-c1 complex subunit 2 [K00415]
- UQCR-11 (726316): cytochrome b-c1 complex subunit 6 [K00416]
- 551757: cytochrome b-c1 complex subunit 7 [K00417]
- 102655970: cytochrome b-c1 complex subunit 7-like [K00417]
- UQCR-Q (726747): cytochrome b-c1 complex subunit 8 [K00418]
- 113218834: cytochrome b-c1 complex subunit 8-like [K00418]
- ox (100578782): cytochrome b-c1 complex subunit 9 [K00419]
- UQCR-6.4 (726777): cytochrome b-c1 complex subunit 10 [K00420]
- Cox10 (409103): protoheme IX farnesyltransferase [K02257; EC 2.5.1.141]
- 412396: cytochrome c oxidase subunit 4 isoform 1 [K02263]
- COX5A (408837): cytochrome c oxidase subunit 5A [K02264]
- 552610: cytochrome c oxidase subunit 5B [K02265]
- 726042: cytochrome c oxidase subunit 6A1 [K02266]
- COX6B (100359409): cytochrome c oxidase subunit VIb polypeptide 1 [K02267]
- 100576847: cytochrome c oxidase subunit 6B1 [K02267]
- cype (100359410): cytochrome c oxidase subunit 6C [K02268]
- COX7C (726297): cytochrome c oxidase subunit 7C [K02272]
- Cox11 (409420): cytochrome c oxidase assembly protein COX11 [K02258]
- 410617: cytochrome c oxidase assembly protein COX15 homolog isoform X3 [K02259; EC 1.17.99.9]
- Cox17 (727026): cytochrome c oxidase copper chaperone [K02260]
- CytC (408270): cytochrome c [K08738]
- 724543: cytochrome c [K08738]
- blw (409114): ATP synthase subunit alpha [K02132]
- ATPsynbeta (551766): ATP synthase subunit beta [K02133; EC 7.1.2.2]
- ATPsyngamma (552699): ATP synthase subunit gamma [K02136]
- ATPsyndelta (552682): ATP synthase subunit delta [K02134]
- 727483: protein stunted isoform X1 [K02135]
- ATPsynO (409236): ATP synthase subunit O [K02137]
- ATPsynB (102654955): ATP synthase subunit b [K02127]
- ATPsynC (409148): ATP synthase lipid-binding protein, mitochondrial [K02128]
- 410557: ATP synthase subunit d [K02138]
- ATPsynE (551861): ATP synthase subunit e [K02129]
- ATPsynF (409930): putative ATP synthase subunit f [K02130]
- 726222: ATP synthase subunit g [K02140]
- 726120: ATP synthase-coupling factor 6 [K02131]
- 551093: V-type proton ATPase catalytic subunit [K02145; EC 7.1.2.2]
- Vha55 (551721): V-type proton ATPase subunit [K02147]
- Vha44 (411892): V-type proton ATPase subunit [K02148]

Compounds on the reference map, across all species
H2O; ATP; NAD+; NADH; Oxygen; ADP; Orthophosphate; Diphosphate; Succinate; H+; Fumarate; Triphosphate

The pathway described above: Oxidative phosphorylation - Apis mellifera (honey bee)
KEGG pathway ame00190
Class: Metabolism > Energy metabolism

Modules complete in this genome
- NADH dehydrogenase (ubiquinone) Fe-S protein/flavoprotein complex, mitochondria (M00143)
- Succinate dehydrogenase (ubiquinone) (M00148)
- V-type ATPase, eukaryotes (M00160)
